Organism: Aquilegia oxysepala
Source: MapMan bin assignment (PLAZA 5.0)

Genes assigned to this bin (2):
- Aqoxy5G02054
- Aqoxy7G03050

MapMan bin: Protein biosynthesis > ribosome biogenesis > large ribosomal subunit (LSU) > LSU proteome > component RPL3
Identifier: 17.1.2.1.1
Parent bin: Protein biosynthesis > ribosome biogenesis > large ribosomal subunit (LSU) > LSU proteome
